Organism: Sulfobacillus acidophilus DSM 10332. Proteins placed by automatic annotation (unreviewed entries).

Member: triose-phosphate isomerase (EC 5.3.1.1). Genes: tpiA (Sulac_0743, G8U0M8)
  D-glyceraldehyde 3-phosphate = dihydroxyacetone phosphate [RHEA:18585]
Member: L-serine ammonia-lyase (EC 4.3.1.17). Genes: Sulac_0270 (G8TWZ1)
  L-serine = pyruvate + NH4(+) [RHEA:19169]

Pathway: gluconeogenesis (carbohydrate biosynthesis) in Sulfobacillus acidophilus DSM 10332.
